One subsystem of EMBL GEMs Nocardiopsis listeri NBRC 13360, a genome-scale metabolic model of Nocardiopsis listeri NBRC 13360: 4 reactions and 1 gene.
The model file names no subsystems; reactions are grouped by the subsystem or pathway that their identifiers have in BiGG, VMH, KEGG or MetaCyc, so a group may be only a fragment of its pathway.

1. DCPDPS
   Farnesyl diphosphate + 7 Isopentenyl diphosphate → 7 Diphosphate + (E,E,E,E,E,E,E,Z,Z) Decaprenyl diphosphate  (cytosol)

2. UDPDPS2
   Isopentenyl diphosphate + (E,E,E,E,E,E,E,Z,Z) Decaprenyl diphosphate → Diphosphate + Undecaprenyl diphosphate  (cytosol)
   Genes: WP_067600972.1

3. Decaprenyl synthase, EC 2.5.1.91
   Farnesyl diphosphate + 7 Isopentenyl diphosphate → 7 Diphosphate + All trans Decaprenyl diphosphate  (cytosol)

4. Undecaprenyl-diphosphate synthase
   Isopentenyl diphosphate + All trans Decaprenyl diphosphate → Diphosphate + Undecaprenyl diphosphate  (cytosol)
   Genes: WP_067600972.1

Subsystem: Polyprenyl Metabolism